RNA processing > organelle machinery > post-transcriptional gene expression regulation > plastidial mRNA processing factor (CRP1)
Calamus simplicifolius, MapMan bin assignment (PLAZA 5.0)

Identifier: 16.11.5.2
Parent bin: RNA processing > organelle machinery > post-transcriptional gene expression regulation

Genes assigned to this bin (2):
- CALSI_Maker00038874
- CALSI_Maker00043481
